Sphingolipid metabolism in Pterocles burchelli

Class: Lipid metabolism. Proteins placed by automatic annotation (unreviewed entries).

Member: sphingomyelin phosphodiesterase (EC 3.1.4.12). Genes: Smpd3 (PTEBUR_R08638, A0A7K5Z2F7)
  a sphingomyelin + H2O = phosphocholine + an N-acylsphing-4-enine + H(+) [RHEA:19253]
  an N-(acyl)-sphingosylphosphocholine + H2O = an N-acyl-sphingoid base + phosphocholine + H(+) [RHEA:45300]
  1-hexadecanoyl-sn-glycero-3-phosphocholine + H2O = 1-hexadecanoyl-sn-glycerol + phosphocholine + H(+) [RHEA:41119]
  1-O-octadecyl-sn-glycero-3-phosphocholine + H2O = 1-O-octadecyl-sn-glycerol + phosphocholine + H(+) [RHEA:39923]
  a sphingosylphosphocholine + H2O = a sphingoid base + phosphocholine + H(+) [RHEA:45296]
  N-(hexadecanoyl)-sphing-4-enine-1-phosphocholine + H2O = N-hexadecanoylsphing-4-enine + phosphocholine + H(+) [RHEA:45644]
  N-(tetracosanoyl)-sphing-4-enine-1-phosphocholine + H2O = N-tetracosanoyl-sphing-4-enine + phosphocholine + H(+) [RHEA:45324]
  N-(15Z-tetracosenoyl)sphing-4-enine-1-phosphocholine + H2O = N-(15Z-tetracosenoyl)-sphing-4-enine + phosphocholine + H(+) [RHEA:45320]
Member: ceramidase (EC 3.5.1.23). Genes: Acer3 (PTEBUR_R13555, A0A7K5Y5N2), Acer1 (PTEBUR_R11249, A0A7K5Z1D5), Acer2 (PTEBUR_R09925, A0A7K5Z1G1)
  an N-acylsphing-4-enine + H2O = sphing-4-enine + a fatty acid [RHEA:20856]
  N-(9Z-octadecenoyl)-sphing-4-enine + H2O = sphing-4-enine + (9Z)-octadecenoate [RHEA:41299]
  an N-acylsphinganine + H2O = sphinganine + a fatty acid [RHEA:33551]
Member. Genes: Cers3 (PTEBUR_R13356, A0A7K5Y7Q1), Cers6 (PTEBUR_R06563, A0A7K5YKF5), Cers5 (PTEBUR_R07788, A0A7K5YM97), Cers4_1 (PTEBUR_R09581, A0A7K5Z2K5), Cers4_0 (PTEBUR_R09578, A0A7K5Z2M3)
  sphinganine + octadecanoyl-CoA = N-(octadecanoyl)-sphinganine + CoA + H(+) [RHEA:36547]
Member. Genes: Ugcg (PTEBUR_R01457, A0A7K5YY61)
  UDP-alpha-D-xylose + an N-acylsphing-4-enine = a beta-D-xylosyl-(1<->1')-N-acylsphing-4-enine + UDP + H(+) [RHEA:70243]
  N-(9Z-octadecenoyl)-sphing-4-enine + UDP-alpha-D-xylose = beta-D-xylosyl-(1<->1')-N-(9Z-octadecenoyl)-sphing-4-enine + UDP + H(+) [RHEA:70247]
Other members. Genes: Sptssa (PTEBUR_R05113, A0A7K5YPA9), Sptssb_1 (PTEBUR_R07062, A0A7K5YZF3), Sptssb_0 (PTEBUR_R01225, A0A7K5Z1C0)
